beta-Lactam resistance - Aeromonas rivipollensis
KEGG pathway arv01501
Organism: Aeromonas rivipollensis (Prokaryotes > Bacteria > other Gammaproteobacteria > Aeromonas)
Genes are placed on KEGG's reference pathway by orthology. The organism may not use every step.
Class: Human Diseases > Drug resistance: antimicrobial

[Interactions and regulation (reference wiring, genes placed by orthology)]
* beta-Lactam antibiotics inhibits C7N77_19350 [mrcA], mrdA, C7N77_06300 [ftsI] and the complex of C7N77_04010 [acrB]/C7N77_08920 [adeB] + C7N77_04005 [acrA] group (C7N77_04005 [acrA], C7N77_10920 [acrA], C7N77_09770 [acrA], C7N77_08925 [adeA]) + C7N77_01905 [tolC].
* beta-Lactam antibiotics indirectly activates C7N77_09020 [ampG] and oppD group (oppD, C7N77_00680 [oppA], C7N77_16950 [oppA], C7N77_15330 [oppA], C7N77_11180 [oppA], C7N77_16945 [oppB], C7N77_16940 [oppC], C7N77_16925 [oppF]).
* C7N77_04000 [acrR] represses expression of C7N77_04005 [acrA]/C7N77_10920 [acrA]/C7N77_09770 [acrA] and C7N77_04010 [acrB].
* C7N77_08935 [adeS] indirectly activates C7N77_08925 [adeA] and C7N77_08920 [adeB].
* C7N77_08930 [adeR] indirectly activates C7N77_08925 [adeA] and C7N77_08920 [adeB].

[Genes]
* C7N77_09020: MFS transporter [K08218]
* C7N77_00680: oligopeptide ABC transporter substrate-binding protein OppA [K15580]
* C7N77_16950: oligopeptide ABC transporter substrate-binding protein OppA [K15580]
* C7N77_15330: oligopeptide ABC transporter substrate-binding protein OppA [K15580]
* C7N77_11180: peptide ABC transporter substrate-binding protein [K15580]
* C7N77_16945: oligopeptide ABC transporter permease OppB [K15581]
* C7N77_16940: oligopeptide ABC transporter permease OppC [K15582]
* oppD (C7N77_16935): ABC transporter ATP-binding protein [K15583]
* C7N77_16925: oligopeptide ABC transporter ATP-binding protein OppF [K10823]
* C7N77_04000: TetR family transcriptional regulator [K18136]
* C7N77_04005: efflux transporter periplasmic adaptor subunit [K03585]
* C7N77_10920: efflux transporter periplasmic adaptor subunit [K03585]
* C7N77_09770: efflux transporter periplasmic adaptor subunit [K03585]
* C7N77_04010: transporter [K18138]
* C7N77_08935: two-component sensor histidine kinase [K18143; EC 2.7.13.3]
* C7N77_08930: DNA-binding response regulator [K18144]
* C7N77_08925: efflux transporter periplasmic adaptor subunit [K18145]
* C7N77_08920: multidrug efflux RND transporter permease subunit [K18146]
* C7N77_01905: outer membrane channel protein TolC [K12340]
* C7N77_19350: penicillin-sensitive transpeptidase [K05366; EC 2.4.99.28, 3.4.16.4]
* mrdA (C7N77_19640): penicillin-binding protein 2 [K05515; EC 3.4.16.4]
* C7N77_06300: peptidoglycan glycosyltransferase FtsI [K03587; EC 3.4.16.4]

[Modules complete in this genome]
* Multidrug resistance, efflux pump AdeABC (M00649)
